# Terpenoid backbone biosynthesis - Chryseobacterium bernardetii
KEGG pathway cben00900
Organism: Chryseobacterium bernardetii (Prokaryotes > Bacteria > Bacteroidota > Chryseobacterium)
Derived from the reference map by orthology, which does not show that the pathway is active here.
Class: Metabolism > Metabolism of terpenoids and polyketides

## C10-C20 isoprenoid biosynthesis, bacteria (module M00364, complete in this genome)
1. Dimethylallyl diphosphate + Isopentenyl diphosphate => Geranyl diphosphate. Dimethylallyl diphosphate + Isopentenyl diphosphate <=> Diphosphate + Geranyl diphosphate (R01658, EC 2.5.1.1). Catalysed by geranylgeranyl diphosphate synthase, type II: EG339_11750.
2. Geranyl diphosphate + Isopentenyl diphosphate => trans,trans-Farnesyl diphosphate. Geranyl diphosphate + Isopentenyl diphosphate <=> Diphosphate + trans,trans-Farnesyl diphosphate (R02003, EC 2.5.1.10). Catalysed by geranylgeranyl diphosphate synthase, type II: EG339_11750.
3. trans,trans-Farnesyl diphosphate + Isopentenyl diphosphate => Geranylgeranyl diphosphate. trans,trans-Farnesyl diphosphate + Isopentenyl diphosphate <=> Diphosphate + Geranylgeranyl diphosphate (R02061, EC 2.5.1.29). Catalysed by geranylgeranyl diphosphate synthase, type II: EG339_11750.

## C5 isoprenoid biosynthesis, mevalonate pathway (module M00095, partly present)
1. Acetyl-CoA <=> Acetoacetyl-CoA. 2 Acetyl-CoA <=> CoA + Acetoacetyl-CoA (R00238, EC 2.3.1.9). Catalysed by acetyl-CoA C-acetyltransferase: EG339_06720, EG339_16870, EG339_18985.
2. Acetoacetyl-CoA + Acetyl-CoA => (S)-3-Hydroxy-3-methylglutaryl-CoA. (S)-3-Hydroxy-3-methylglutaryl-CoA + CoA <=> Acetyl-CoA + H2O + Acetoacetyl-CoA (R01978, EC 2.3.3.10). Catalysed by hydroxymethylglutaryl-CoA synthase: EG339_23300.
3. (S)-3-Hydroxy-3-methylglutaryl-CoA => (R)-Mevalonate. Reaction R02082. No gene is listed for this step.
4. (R)-Mevalonate => (R)-5-Phosphomevalonate. ATP + (R)-Mevalonate <=> ADP + (R)-5-Phosphomevalonate (R02245, EC 2.7.1.36). Catalysed by mevalonate kinase: EG339_18975.
5. (R)-5-Phosphomevalonate => (R)-5-Diphosphomevalonate. Reaction R03245. No gene is listed for this step.
6. (R)-5-Diphosphomevalonate => Isopentenyl diphosphate. ATP + (R)-5-Diphosphomevalonate <=> ADP + Orthophosphate + Isopentenyl diphosphate + CO2 (R01121, EC 4.1.1.33). Catalysed by diphosphomevalonate decarboxylase: EG339_22830.
7. Isopentenyl diphosphate <=> Dimethylallyl diphosphate (R01123, EC 5.3.3.2). Catalysed by isopentenyl-diphosphate Delta-isomerase: EG339_14390.

## Further reactions
(S)-3-Hydroxy-3-methylglutaryl-CoA <=> (R)-Mevalonate. (R)-Mevalonate + CoA + 2 NAD+ <=> (S)-3-Hydroxy-3-methylglutaryl-CoA + 2 NADH + 2 H+ (R02081, EC 1.1.1.88). Catalysed by hydroxymethylglutaryl-CoA reductase: EG339_01200.
trans,trans-Farnesyl diphosphate => di-trans,poly-cis-Undecaprenyl diphosphate. trans,trans-Farnesyl diphosphate + 8 Isopentenyl diphosphate <=> di-trans,poly-cis-Undecaprenyl diphosphate + 8 Diphosphate (R06447, EC 2.5.1.31). Catalysed by undecaprenyl diphosphate synthase: EG339_03880.
trans,trans-Farnesyl diphosphate => all-trans-Octaprenyl diphosphate. trans,trans-Farnesyl diphosphate + 5 Isopentenyl diphosphate <=> all-trans-Octaprenyl diphosphate + 5 Diphosphate (R09248, EC 2.5.1.90). Catalysed by octaprenyl-diphosphate synthase: EG339_21965.

## Modules complete in this genome
C10-C20 isoprenoid biosynthesis, bacteria (M00364)
